Organism: Setaria italica
Source: MapMan bin assignment (PLAZA 5.0)

Genes assigned to this bin (2):
- Seita.9G260500
- Seita.9G527500

MapMan bin: Protein biosynthesis > ribosome biogenesis > small ribosomal subunit (SSU) > SSU proteome > component RPS28
Identifier: 17.1.3.1.30
Parent bin: Protein biosynthesis > ribosome biogenesis > small ribosomal subunit (SSU) > SSU proteome
